Cell cycle - Loxodonta africana (African savanna elephant)
KEGG pathway lav04110
Organism: Loxodonta africana (African savanna elephant) (Eukaryotes > Animals > Mammals > Proboscidea)
Derived from the reference map by orthology, which does not show that the pathway is active here.
Class: Cellular Processes > Cell growth and death

Mitotic cell cycle progression is accomplished through a reproducible sequence of events, DNA replication (S phase) and mitosis (M phase) separated temporally by gaps known as G1 and G2 phases. Cyclin-dependent kinases (CDKs) are key regulatory enzymes, each consisting of a catalytic CDK subunit and an activating cyclin subunit. CDKs regulate the cell's progression through the phases of the cell cycle by modulating the activity of key substrates. Downstream targets of CDKs include transcription factor E2F and its regulator Rb. Precise activation and inactivation of CDKs at specific points in the cell cycle are required for orderly cell division. Cyclin-CDK inhibitors (CKIs), such as p16Ink4a, p15Ink4b, p27Kip1, and p21Cip1, are involved in the negative regulation of CDK activities, thus providing a pathway through which the cell cycle is negatively regulated. Eukaryotic cells respond to DNA damage by activating signaling pathways that promote cell cycle arrest and DNA repair. In response to DNA damage, the checkpoint kinase ATM phosphorylates and activates Chk2, which in turn directly phosphorylates and activates p53 tumor suppressor protein. p53 and its transcriptional targets play an important role in both G1 and G2 checkpoints. ATR-Chk1-mediated protein degradation of Cdc25A protein phosphatase is also a mechanism conferring intra-S-phase checkpoint activation.

## Interactions and regulation (reference wiring, genes placed by orthology)
Key: -> activation, -| inhibition, => induced expression, =| repressed expression, --- binding, -+- dissociation, ..> indirect effect, -/- lost interaction, ... state change.
GSK3B -| CCND1/CCND2/CCND3 (phosphorylation)
the complex of RBL1 + E2F4/E2F5 + TFDP1/TFDP2 =| MYC
MYC -| ZBTB17
ZBTB17 => CDKN2B
CDKN2B -| the complex of CDK4/CDK6 + CCND1/CCND2/CCND3
the complex of CDK4/CDK6 + CCND1/CCND2/CCND3 -| RBL1/RBL2; RB1 (phosphorylation)
RBL1/RBL2 -+- the complex of TFDP1/TFDP2 + E2F4/E2F5
RB1 -+- the complex of TFDP1/TFDP2 + E2F1/E2F2/E2F3
the complex of TFDP1/TFDP2 + E2F1/E2F2/E2F3 => CCNE1/CCNE2
the complex of SMAD4 + SMAD2 => CDKN2B; CDKN1A
the complex of SMAD4 + SMAD2 =| MYC
CDKN1A -| the complex of CDK4/CDK6 + CCND1/CCND2/CCND3; the complex of CDK2 + CCNE1/CCNE2; the complex of CDK2 + CCNA2/CCNA1
the complex of CDK2 + CCNE1/CCNE2 -| CDKN1B; RB1 (phosphorylation)
CDKN1B --- the complex of CDK4/CDK6 + CCND1/CCND2/CCND3
CDKN1B -| the complex of CDK2 + CCNA2/CCNA1
the complex of CDK2 + CCNA2/CCNA1 -| CDC6; RB1; E2F1/E2F2/E2F3; FZR1 (phosphorylation)
TGFB1/TGFB2/TGFB3 -> SMAD2 (indirect effect)
the complex of SKP1/CUL1/RBX1 + SKP2 -| CDKN1B; CDKN1A (ubiquitination)
104845647 [CDKN2A] -| MDM2
MDM2 -| RB1; TP53
TP53 => CDKN1A; GADD45A/GADD45B/GADD45G; SFN
GADD45A/GADD45B/GADD45G -> PCNA
GADD45A/GADD45B/GADD45G -| CCNB1/CCNB2/CCNB3
PCNA -| the complex of CDK4/CDK6 + CCND1/CCND2/CCND3
SFN -| CCNB1/CCNB2/CCNB3
EP300/CREBBP -> TP53
PRKDC -> TP53 (phosphorylation)
ATM/ATR -> TP53; CHEK1/CHEK2 (phosphorylation)
CHEK1/CHEK2 -> TP53 (phosphorylation)
CHEK1/CHEK2 -| CDC25A; CDC25B/CDC25C (phosphorylation)
CDC25A -> CDK4/CDK6; CDK2; CDK1 (dephosphorylation)
CDC25B/CDC25C -> CDK1 (dephosphorylation)
TTK -> MAD1L1 (phosphorylation)
MAD1L1 -> MAD2L2/100667589 [MAD2]/100668722 [MAD2]
104845647 [CDKN2A] -| the complex of CDK4/CDK6 + CCND1/CCND2/CCND3
CDKN2C -| the complex of CDK4/CDK6 + CCND1/CCND2/CCND3
CDKN2D -| the complex of CDK4/CDK6 + CCND1/CCND2/CCND3
BUB1 --- BUB3
YWHAB group (YWHAB, YWHAQ, YWHAZ, YWHAE, YWHAG, YWHAH) --- CDC25B/CDC25C
the complex of BUB1B + MAD2L2/100667589 [MAD2]/100668722 [MAD2] + BUB3 -| ANAPC1 group (ANAPC1, ANAPC2, CDC27, ANAPC5, CDC16, ANAPC7, CDC23, ANAPC10, ANAPC11, CDC26, ANAPC13, ANAPC15, ANAPC16)
the complex of CDC20 + ANAPC1 group -| PTTG1 (ubiquitination)
the complex of CDC20 + ANAPC1 group -> the complex of FZR1 + ANAPC1 group (indirect effect)
PTTG1 -| ESPL1
ESPL1 -| the complex of SMC3 + STAG2/STAG1 + RAD21 + SMC1B/SMC1A
the complex of FZR1 + ANAPC1 group -| PLK1 (ubiquitination)
PLK1 -> CDC25B/CDC25C (phosphorylation)
PLK1 -| PKMYT1 (phosphorylation)
PKMYT1 -| CDK1 (phosphorylation)
the complex of CDK7 + CCNH -> CDK1; CDK2 (phosphorylation)
the complex of CDK1 + CCNA2/CCNA1 phosphorylates RB1
the complex of CDK1 + CCNB1/CCNB2/CCNB3 -> PLK1 (phosphorylation)
the complex of SKP1/CUL1/RBX1 + SKP2 -| the complex of CDK2 + CCNE1/CCNE2 (ubiquitination)
ABL1 --- RB1
HDAC1/HDAC2 --- RB1
WEE2/WEE1 -| CDK1 (phosphorylation)
the complex of FBXO5 + ANAPC1 group -| FZR1
CDC14A/CDC14B -> the complex of FZR1 + ANAPC1 group (dephosphorylation)
TP53 =| CDKN1A
CDKN1A -| FBXO5 (indirect effect)

## Genes
GADD45A (100653562): growth arrest and DNA damage-inducible protein GADD45 alpha [K04402]
YWHAG (100653674): 14-3-3 protein gamma [K16198]
TGFB3 (100653832): transforming growth factor beta-3 isoform X1 [K13377]
ANAPC7 (100654071): LOW QUALITY PROTEIN: anaphase-promoting complex subunit 7 [K03354]
ORC1 (100654416): LOW QUALITY PROTEIN: origin recognition complex subunit 1 [K02603]
PPP2R1A (100654486): serine/threonine-protein phosphatase 2A 65 kDa regulatory subunit A alpha isoform [K03456]
ZBTB17 (100654604): zinc finger and BTB domain-containing protein 17 isoform X1 [K10500]
SMC1B (100654641): structural maintenance of chromosomes protein 1B [K06636]
TTK (100654654): LOW QUALITY PROTEIN: dual specificity protein kinase TTK [K08866; EC 2.7.12.1]
CCNB1 (100654684): G2/mitotic-specific cyclin-B1 [K05868]
CCNA2 (100654979): cyclin-A2 [K06627]
CCNH (100655150): cyclin-H [K06634]
DBF4B (100655281): protein DBF4 homolog B [K06629]
TFDP2 (100655382): transcription factor Dp-2 isoform X5 [K09392]
CDK6 (100655429): cyclin-dependent kinase 6 isoform X1 [K02091; EC 2.7.11.22]
CDK7 (100655537): cyclin-dependent kinase 7 isoform X1 [K02202; EC 2.7.11.22, 2.7.11.23]
GADD45B (100655692): growth arrest and DNA damage-inducible protein GADD45 beta isoform X2 [K04402]
E2F3 (100656140): transcription factor E2F3 isoform X1 [K06620]
ANAPC2 (100656382): anaphase-promoting complex subunit 2 isoform X1 [K03349]
MCM7 (100656457): DNA replication licensing factor MCM7 isoform X2 [K02210; EC 5.6.2.3]
NIPBL (100656482): nipped-B-like protein isoform X1 [K06672]
TGFB2 (100656534): transforming growth factor beta-2 isoform X2 [K13376]
ESCO1 (100657126): N-acetyltransferase ESCO1 [K11268; EC 2.3.1.-]
ESCO2 (100657154): N-acetyltransferase ESCO2 [K11268; EC 2.3.1.-]
PKMYT1 (100657179): membrane-associated tyrosine- and threonine-specific cdc2-inhibitory kinase isoform X1 [K06633; EC 2.7.11.1]
RBX1 (100657479): E3 ubiquitin-protein ligase RBX1 [K03868; EC 2.3.2.32]
ATRX (100657543): LOW QUALITY PROTEIN: transcriptional regulator ATRX [K10779]
TFDP1 (100658220): transcription factor Dp-1 isoform X2 [K04683]
STAG2 (100658226): cohesin subunit SA-2 isoform X1 [K06671]
GADD45G (100658253): growth arrest and DNA damage-inducible protein GADD45 gamma [K04402]
CDC14A (100658387): dual specificity protein phosphatase CDC14A isoform X1 [K06639; EC 3.1.3.16, 3.1.3.48]
CHEK1 (100658513): LOW QUALITY PROTEIN: serine/threonine-protein kinase Chk1 [K02216; EC 2.7.11.1]
E2F4 (100658600): transcription factor E2F4 [K04682]
PTTG1 (100658636): LOW QUALITY PROTEIN: securin [K06635]
YWHAB (100658856): LOW QUALITY PROTEIN: 14-3-3 protein beta/alpha [K16197]
ORC4 (100658931): LOW QUALITY PROTEIN: origin recognition complex subunit 4 [K02606]
YWHAE (100658987): 14-3-3 protein epsilon isoform X1 [K06630]
CCNE1 (100659451): G1/S-specific cyclin-E1 isoform X1 [K06626]
SMAD4 (100659509): mothers against decapentaplegic homolog 4 [K04501]
RAD21 (100659523): double-strand-break repair protein rad21 homolog [K06670]
CCNB2 (100659655): G2/mitotic-specific cyclin-B2 [K21770]
CDC26 (100659806): anaphase-promoting complex subunit CDC26 [K03359]
PPP2R5A (100659875): serine/threonine-protein phosphatase 2A 56 kDa regulatory subunit alpha isoform [K11584]
PPP2R5D (100659955): serine/threonine-protein phosphatase 2A 56 kDa regulatory subunit delta isoform [K11584]
CDC25A (100659991): M-phase inducer phosphatase 1 isoform X1 [K06645; EC 3.1.3.48]
CDC27 (100660117): LOW QUALITY PROTEIN: cell division cycle protein 27 homolog [K03350]
BUB1 (100660153): mitotic checkpoint serine/threonine-protein kinase BUB1 isoform X1 [K02178; EC 2.7.11.1]
RBL2 (100660308): retinoblastoma-like protein 2 [K16332]
PPP2R5B (100660424): serine/threonine-protein phosphatase 2A 56 kDa regulatory subunit beta isoform [K11584]
PDS5A (100660865): LOW QUALITY PROTEIN: sister chromatid cohesion protein PDS5 homolog A [K11267]
DBF4 (100661043): protein DBF4 homolog A [K06629]
EP300 (100661096): LOW QUALITY PROTEIN: histone acetyltransferase p300 [K04498; EC 2.3.1.48]
MTBP (100661246): LOW QUALITY PROTEIN: mdm2-binding protein [K26116]
ATR (100661281): serine/threonine-protein kinase ATR isoform X1 [K06640; EC 2.7.11.1]
MCM6 (100661316): DNA replication licensing factor MCM6 [K02542; EC 5.6.2.3]
CDKN2D (100661356): cyclin-dependent kinase 4 inhibitor D [K06623]
ANAPC16 (100661424): anaphase-promoting complex subunit 16 [K25229]
ORC2 (100661691): origin recognition complex subunit 2 isoform X2 [K02604]
MAD2L2 (100661726): mitotic spindle assembly checkpoint protein MAD2B isoform X1 [K13728]
NDC80 (100661800): kinetochore protein NDC80 homolog [K11547]
PCNA (100661828): proliferating cell nuclear antigen [K04802]
MAD2L1BP (100661958): MAD2L1-binding protein [K26093]
E2F5 (100661991): transcription factor E2F5 isoform X1 [K04682]
CDC14B (100662091): dual specificity protein phosphatase CDC14B isoform X1 [K06639; EC 3.1.3.16, 3.1.3.48]
HDAC8 (100662291): histone deacetylase 8 isoform X3 [K11405; EC 3.5.1.98]
WEE2 (100663265): wee1-like protein kinase 2 [K06632; EC 2.7.11.1]
CDC16 (100663426): cell division cycle protein 16 homolog [K03353]
SMAD2 (100663495): mothers against decapentaplegic homolog 2 isoform X1 [K04500]
PPP2R1B (100663532): serine/threonine-protein phosphatase 2A 65 kDa regulatory subunit A beta isoform isoform X1 [K03456]
TP53 (100663725): cellular tumor antigen p53 isoform X1 [K04451]
CREBBP (100663731): LOW QUALITY PROTEIN: CREB-binding protein [K04498; EC 2.3.1.48]
SKP1 (100663845): S-phase kinase-associated protein 1 [K03094]
TICRR (100663906): LOW QUALITY PROTEIN: treslin [K26117]
ATM (100663914): serine-protein kinase ATM isoform X1 [K04728; EC 2.7.11.1]
YWHAQ (100664090): 14-3-3 protein theta [K16197]
PPP2CA (100664132): serine/threonine-protein phosphatase 2A catalytic subunit alpha isoform [K04382; EC 3.1.3.16]
E2F1 (100664468): LOW QUALITY PROTEIN: transcription factor E2F1 [K17454]
CUL1 (100664600): cullin-1 [K03347]
CDC25B (100664658): M-phase inducer phosphatase 2 [K05866; EC 3.1.3.48]
CDKN2B (100664726): cyclin-dependent kinase 4 inhibitor B [K04685]
BUB3 (100664974): LOW QUALITY PROTEIN: mitotic checkpoint protein BUB3 [K02180]
E2F2 (100665816): transcription factor E2F2 isoform X1 [K09389]
MYC (100665874): myc proto-oncogene protein [K04377]
WAPL (100665918): wings apart-like protein homolog isoform X1 [K25163]
CHEK2 (100666208): serine/threonine-protein kinase Chk2 isoform X1 [K06641; EC 2.7.11.1]
CDC6 (100666475): cell division control protein 6 homolog [K02213]
DDX11 (100666740): ATP-dependent DNA helicase DDX11 isoform X2 [K11273; EC 5.6.2.7]
HDAC1 (100666845): histone deacetylase 1 isoform X2 [K06067; EC 3.5.1.98]
AURKB (100666852): aurora kinase B isoform X1 [K11479; EC 2.7.11.1]
MCM4 (100667013): DNA replication licensing factor MCM4 [K02212; EC 5.6.2.3]
CCNA1 (100667107): cyclin-A1 [K06627]
PRKDC (100667300): DNA-dependent protein kinase catalytic subunit isoform X1 [K06642; EC 2.7.11.1]
100667589: mitotic spindle assembly checkpoint protein MAD2A-like [K02537]
CDC20 (100667610): cell division cycle protein 20 homolog isoform X1 [K03363]
STAG1 (100667629): cohesin subunit SA-1 isoform X1 [K06671]
TGFB1 (100667634): transforming growth factor beta-1 [K13375]
CCND2 (100668070): G1/S-specific cyclin-D2 [K10151]
ORC6 (100668093): origin recognition complex subunit 6 [K02608]
CDK2 (100668134): cyclin-dependent kinase 2 isoform X2 [K02206; EC 2.7.11.22]
BUB1B (100668287): mitotic checkpoint serine/threonine-protein kinase BUB1 beta isoform X1 [K06637; EC 2.7.11.1]
100668329: LOW QUALITY PROTEIN: N-acetyltransferase ESCO2-like [K11268; EC 2.3.1.-]
CCNE2 (100668342): G1/S-specific cyclin-E2 isoform X1 [K06626]
ANAPC10 (100668375): anaphase-promoting complex subunit 10 isoform X1 [K03357]
CDK1 (100668529): cyclin-dependent kinase 1 isoform X1 [K02087; EC 2.7.11.22, 2.7.11.23]
CDC45 (100668577): cell division control protein 45 homolog [K06628]
CCND3 (100668683): G1/S-specific cyclin-D3 isoform X1 [K10152]
100668722: mitotic spindle assembly checkpoint protein MAD2A isoform X1 [K02537]
MDM2 (100669448): E3 ubiquitin-protein ligase Mdm2 isoform X2 [K06643; EC 2.3.2.27]
CDKN2C (100669475): cyclin-dependent kinase 4 inhibitor C [K06622]
PDS5B (100669559): sister chromatid cohesion protein PDS5 homolog B isoform X1 [K11267]
CCND1 (100669703): G1/S-specific cyclin-D1 [K04503]
ANAPC13 (100669891): anaphase-promoting complex subunit 13 [K12456]
KNL1 (100670558): kinetochore scaffold 1 [K11542]
CDC23 (100670672): cell division cycle protein 23 homolog [K03355]
ORC5 (100670785): LOW QUALITY PROTEIN: origin recognition complex subunit 5 [K02607]
CDC25C (100670954): M-phase inducer phosphatase 3 [K05867; EC 3.1.3.48]
SGO1 (100671109): shugoshin 1 [K11580]
ESPL1 (100671244): separin isoform X2 [K02365; EC 3.4.22.49]
MCM2 (100671272): DNA replication licensing factor MCM2 isoform X2 [K02540; EC 5.6.2.3]
CDKN1A (100671706): cyclin-dependent kinase inhibitor 1 [K06625]
CDC7 (100671783): cell division cycle 7-related protein kinase [K02214; EC 2.7.11.1]
ORC3 (100671809): origin recognition complex subunit 3 isoform X4 [K02605]
YWHAZ (100672224): 14-3-3 protein zeta/delta [K16197]
MCM3 (100672480): DNA replication licensing factor MCM3 isoform X1 [K02541; EC 5.6.2.3]
SMC3 (100672803): structural maintenance of chromosomes protein 3 [K06669]
FBXO5 (100672960): F-box only protein 5 isoform X1 [K10292]
RBL1 (100673003): retinoblastoma-like protein 1 isoform X1 [K04681]
RB1 (100673196): retinoblastoma-associated protein [K06618]
MCM5 (100673228): DNA replication licensing factor MCM5 [K02209; EC 5.6.2.3]
CCNB3 (100673511): G2/mitotic-specific cyclin-B3 [K21771]
HDAC2 (100673540): LOW QUALITY PROTEIN: histone deacetylase 2 [K06067; EC 3.5.1.98]
CDKN1B (100674125): cyclin-dependent kinase inhibitor 1B [K06624]
CDT1 (100674179): DNA replication factor Cdt1 [K10727]
ANAPC11 (100674745): anaphase-promoting complex subunit 11 [K03358]
ANAPC15 (100674848): anaphase-promoting complex subunit 15 isoform X2 [K25228]
MAD1L1 (100675028): mitotic spindle assembly checkpoint protein MAD1 isoform X3 [K06679]
GSK3B (100675105): glycogen synthase kinase-3 beta isoform X2 [K03083; EC 2.7.11.26]
PLK1 (100675411): serine/threonine-protein kinase PLK1 [K06631; EC 2.7.11.21]
PPP2R5E (100675562): serine/threonine-protein phosphatase 2A 56 kDa regulatory subunit epsilon isoform isoform X1 [K11584]
MAU2 (100675670): MAU2 chromatid cohesion factor homolog isoform X3 [K11266]
TRIP13 (100675718): pachytene checkpoint protein 2 homolog [K22399]
SMC1A (100675890): structural maintenance of chromosomes protein 1A isoform X1 [K06636]
PPP2CB (100676230): serine/threonine-protein phosphatase 2A catalytic subunit beta isoform [K04382; EC 3.1.3.16]
ANAPC1 (100676448): anaphase-promoting complex subunit 1 isoform X1 [K03348]
PPP2R5C (100676500): LOW QUALITY PROTEIN: serine/threonine-protein phosphatase 2A 56 kDa regulatory subunit gamma isoform [K11584]
SFN (100676629): 14-3-3 protein sigma [K06644]
WEE1 (100676894): wee1-like protein kinase [K06632; EC 2.7.11.1]
SKP2 (100676976): S-phase kinase-associated protein 2 isoform X1 [K03875]
ABL1 (100677152): tyrosine-protein kinase ABL1 isoform X1 [K06619; EC 2.7.10.2]
ANAPC5 (100677309): anaphase-promoting complex subunit 5 [K03352]
FZR1 (100677598): fizzy-related protein homolog [K03364]
104845647: cyclin-dependent kinase inhibitor 2A [K06621]
YWHAH (104846772): LOW QUALITY PROTEIN: 14-3-3 protein eta [K16198]
CDK4 (104847103): cyclin-dependent kinase 4 [K02089; EC 2.7.11.22]

## Related pathways
DNA replication; MAPK signaling pathway; Ubiquitin mediated proteolysis; Apoptosis
